# Ribosome - Rhodococcus jostii
KEGG pathway rha03010
Organism: Rhodococcus jostii (Prokaryotes > Bacteria > Actinomycetota > Rhodococcus)
Genes are placed on KEGG's reference pathway by orthology. The organism may not use every step.
Class: Genetic Information Processing > Translation

## Genes
* rpsA (RHA1_ro00979): 30S ribosomal protein S1 [K02945]
* rpsB (RHA1_ro06578): 30S ribosomal protein S2 [K02967]
* rpsC (RHA1_ro06139): 30S ribosomal protein S3 [K02982]
* rpsD (RHA1_ro06161): 30S ribosomal protein S4 [K02986]
* rpsE (RHA1_ro06150): 30S ribosomal protein S5 [K02988]
* rpsF (RHA1_ro03432): 30S ribosomal protein S6 [K02990]
* rpsG (RHA1_ro01923): 30S ribosomal protein S7 [K02992]
* rpsH (RHA1_ro06147): 30S ribosomal protein S8 [K02994]
* rpsI (RHA1_ro06171): 30S ribosomal protein S9 [K02996]
* rpsJ (RHA1_ro06132): 30S ribosomal protein S10 [K02946]
* rpsK (RHA1_ro06160): 30S ribosomal protein S11 [K02948]
* rpsL (RHA1_ro01924): 30S ribosomal protein S12 [K02950]
* rpsM (RHA1_ro06159): 30S ribosomal protein S13 [K02952]
* rpsN2 (RHA1_ro06146): 30S ribosomal protein S14 [K02954]
* rpsN1 (RHA1_ro05615): 30S ribosomal protein S14 [K02954]
* rplO2 (RHA1_ro06654): 30S ribosomal protein S15 [K02956]
* rpsP (RHA1_ro06535): 30S ribosomal protein S16 [K02959]
* rpsQ (RHA1_ro06142): 30S ribosomal protein S17 [K02961]
* rpsR1 (RHA1_ro03430): 30S ribosomal protein S18 [K02963]
* rpsR2 (RHA1_ro05614): 30S ribosomal protein S18 [K02963]
* rpsS (RHA1_ro06137): 30S ribosomal protein S19 [K02965]
* rpsT (RHA1_ro01285): 30S ribosomal protein S20 [K02968]
* rplA (RHA1_ro01978): 50S ribosomal protein L1 [K02863]
* rplB (RHA1_ro06136): 50S ribosomal protein L2 [K02886]
* rplC (RHA1_ro06133): 50S ribosomal protein L3 [K02906]
* rplD (RHA1_ro06134): 50S ribosomal protein L4 [K02926]
* rplE (RHA1_ro06145): 50S ribosomal protein L5 [K02931]
* rplF (RHA1_ro06148): 50S ribosomal protein L6 [K02933]
* rplL (RHA1_ro01975): 50S ribosomal protein L7/L12 [K02935]
* rplI (RHA1_ro03429): 50S ribosomal protein L9 [K02939]
* rplJ (RHA1_ro01976): 50S ribosomal protein L10 [K02864]
* rplK (RHA1_ro01979): 50S ribosomal protein L11 [K02867]
* rplM (RHA1_ro06170): 50S ribosomal protein L13 [K02871]
* rplN (RHA1_ro06143): 50S ribosomal protein L14 [K02874]
* rplO1 (RHA1_ro06152): 50S ribosomal protein L15 [K02876]
* rplP (RHA1_ro06140): 50S ribosomal protein L16 [K02878]
* rplQ (RHA1_ro06163): 50S ribosomal protein L17 [K02879]
* rplR (RHA1_ro06149): 50S ribosomal protein L18 [K02881]
* rplS (RHA1_ro06542): 50S ribosomal protein L19 [K02884]
* rplT (RHA1_ro00961): 50S ribosomal protein L20 [K02887]
* rplU (RHA1_ro01313): 50S ribosomal protein L21 [K02888]
* rplV (RHA1_ro06138): 50S ribosomal protein L22 [K02890]
* rplW (RHA1_ro06135): 50S ribosomal protein L23 [K02892]
* rplX (RHA1_ro06144): 50S ribosomal protein L24 [K02895]
* rplY (RHA1_ro05695): 50S ribosomal protein L25 [K02897]
* rpmA (RHA1_ro01312): 50S ribosomal protein L27 [K02899]
* rpmB1 (RHA1_ro05617): 50S ribosomal protein L28 [K02902]
* rpmB2 (RHA1_ro06514): 50S ribosomal protein L28 [K02902]
* rpmC (RHA1_ro06141): 50S ribosomal protein L29 [K02904]
* rpmD (RHA1_ro06151): 50S ribosomal protein L30 [K02907]
* rpmE1 (RHA1_ro01484): 50S ribosomal protein L31 type B [K02909]
* rpmE2 (RHA1_ro05619): 50S ribosomal protein L31 type B [K02909]
* rpmF (RHA1_ro05620): 50S ribosomal protein L32 [K02911]
* rpmG2 (RHA1_ro05616): 50S ribosomal protein L33 type 1 [K02913]
* rpmG1 (RHA1_ro01985): 50S ribosomal protein L33 type 2 [K02913]
* rpmH (RHA1_ro03665): 50S ribosomal protein L34 [K02914]
* rpmI (RHA1_ro00962): 50S ribosomal protein L35 [K02916]
* rpmJ (RHA1_ro06158): 50S ribosomal protein L36 [K02919]
* RHA1_ro00941: 16S ribosomal RNA [K01977]
* RHA1_ro01467: 16S ribosomal RNA [K01977]
* RHA1_ro04359: 16S ribosomal RNA [K01977]
* RHA1_ro03936: 16S ribosomal RNA [K01977]
* RHA1_ro00940: 23S ribosomal RNA [K01980]
* RHA1_ro01466: 23S ribosomal RNA [K01980]
* RHA1_ro03938: 23S ribosomal RNA [K01980]
* RHA1_ro04360: 23S ribosomal RNA [K01980]
* RHA1_ro03939: 5S ribosomal RNA [K01985]
* RHA1_ro04361: 5S ribosomal RNA [K01985]
* RHA1_ro00939: 5S ribosomal RNA [K01985]
* RHA1_ro01465: 5S ribosomal RNA [K01985]
